One subsystem of EMBL GEMs Streptomyces scopuliridis RB72 NRRL B 24574, a genome-scale metabolic model of Streptomyces scopuliridis RB72 NRRL B 24574: 9 reactions and 13 genes.
The model file names no subsystems; reactions are grouped by the subsystem or pathway that their identifiers have in BiGG, VMH, KEGG or MetaCyc, so a group may be only a fragment of its pathway.

1. Alanine racemase, EC 5.1.1.1
   L-Alanine <-> D-Alanine  (cytosol)
   Genes: WP_030351466.1

2. L-alanine transaminase, EC 2.6.1.2
   2-Oxoglutarate + L-Alanine <-> L-Glutamate + Pyruvate  (cytosol)
   Genes: WP_030352918.1 or OG949_RS28560 [WP_030353636_1]

3. Aspartate transaminase, EC 2.6.1.1
   2-Oxoglutarate + L-Aspartate <-> L-Glutamate + Oxaloacetate  (cytosol)
   Genes: WP_030350497.1 or WP_030351416.1 or OG949_RS28560 [WP_030353636_1] or WP_030353739.1 or OG949_RS31445 [WP_030355558_1] or WP_030355845.1

4. E L-alanine-alpha-keto acid aminotransferase, EC 2.6.1.12
   L-Alanine + Oxaloacetate <-> L-Aspartate + Pyruvate  (cytosol)
   Genes: WP_030353739.1

5. Asparagine synthase (glutamine-hydrolysing), EC 6.3.5.4
   L-Aspartate + ATP + L-Glutamine + H2O -> AMP + L-Asparagine + L-Glutamate + H+ + Diphosphate  (cytosol)
   Genes: WP_030352501.1 or WP_030355738.1

6. L-asparaginase, EC 3.5.1.38
   L-Asparagine + H2O -> L-Aspartate + Ammonium  (cytosol)
   Genes: WP_030349929.1

7. L-aspartate oxidase, EC 1.4.3.2
   L-Aspartate + H2O + O2 -> Hydrogen peroxide + Ammonium + Oxaloacetate  (cytosol)
   Genes: WP_030354451.1

8. L-aspartase, EC 4.3.1.1
   L-Aspartate -> Fumarate + Ammonium  (cytosol)
   Genes: WP_030352256.1

9. L-asparaginase, EC 3.5.1.38
   L-Asparagine + H2O -> L-Aspartate + Ammonium  (periplasm)
   Genes: WP_030349929.1

Subsystem: Alanine and Aspartate Metabolism